Organism: Sorghum bicolor
Source: MapMan bin assignment (PLAZA 5.0)

Component ASH2 (3):
LOC8069302 LOC8069301 LOC8071404

Component RBL (1):
LOC8081855

Component WDR5 (2):
- LOC110432516 (COMPASS-like H3K4 histone methylase component WDR5B)
- LOC8060545 (COMPASS-like H3K4 histone methylase component WDR5A)

Auxiliary component S2Lb (2):
LOC8060458, LOC8081603

MapMan bin: Chromatin organisation > post-translational histone modification > histone lysine methylation > COMPASS histone trimethylation complex
Identifier: 12.3.3.1
Parent bin: Chromatin organisation > post-translational histone modification > histone lysine methylation
Child terms with annotated genes: Chromatin organisation > post-translational histone modification > histone lysine methylation > COMPASS histone trimethylation complex > component ASH2 (3); Chromatin organisation > post-translational histone modification > histone lysine methylation > COMPASS histone trimethylation complex > component RBL (1); Chromatin organisation > post-translational histone modification > histone lysine methylation > COMPASS histone trimethylation complex > component WDR5 (2); Chromatin organisation > post-translational histone modification > histone lysine methylation > COMPASS histone trimethylation complex > auxiliary component S2Lb (2)
